# Coenzyme metabolism > chlorophyll metabolism > chlorophyll catabolism > chlorophyllase (CLH)

Organism: Marchantia polymorpha
Source: MapMan bin assignment (MapMan store resource 538)

Genes assigned to this bin (5):
mapoly0008s0176, mapoly0008s0177, mapoly0008s0178, mapoly0050s0025, mapoly0050s0026

Identifier: 7.13.2.1
Parent bin: Coenzyme metabolism > chlorophyll metabolism > chlorophyll catabolism
